Organism: Arabidopsis thaliana
Source: MapMan bin assignment (Mercator4 X4, Ensembl Plants 39)

Genes assigned to this bin (1):
- psbH (photosystem II protein H)

MapMan bin: Photosynthesis > photophosphorylation > photosystem II > PS-II complex > component PsbH
Identifier: 1.1.1.2.3
Parent bin: Photosynthesis > photophosphorylation > photosystem II > PS-II complex
